L-lysine degradation via saccharopine pathway in Aurantiacibacter aquimixticola

Class: Amino-acid degradation. Proteins placed by automatic annotation (unreviewed entries).

Sub-pathway: glutaryl-CoA from L-lysine
Step 6 of 6: dihydrolipoyllysine-residue succinyltransferase (EC 2.3.1.61). Genes: odhB (D6201_05620, A0A419RT32)
  N(6)-[(R)-dihydrolipoyl]-L-lysyl-[protein] + succinyl-CoA = N(6)-[(R)-S(8)-succinyldihydrolipoyl]-L-lysyl-[protein] + CoA [RHEA:15213]
